Organism: Nitratireductor mangrovi. Proteins placed by automatic annotation (unreviewed entries).

Member: phosphatidylglycerol--prolipoprotein diacylglyceryl transferase (EC 2.5.1.145). Genes: lgt (FQ775_17585, A0A5B8L211)
  L-cysteinyl-[prolipoprotein] + a 1,2-diacyl-sn-glycero-3-phospho-(1'-sn-glycerol) = an S-1,2-diacyl-sn-glyceryl-L-cysteinyl-[prolipoprotein] + sn-glycerol 1-phosphate + H(+) [RHEA:56712]

Pathway: lipoprotein biosynthesis (diacylglyceryl transfer) (protein modification) in Nitratireductor mangrovi.
